# OGLUM01G39690 targets (part 3 of 5)

Organism: Oryza glumaepatula
Source: PlantRegMap
Method: promoter scan with the factor's binding motif, no further support

Genes with the motif in their promoter, continued:
OGLUM07G13230, OGLUM03G17920, OGLUM07G05520, OGLUM04G25830, OGLUM12G10510, OGLUM01G20660, OGLUM09G17180, OGLUM04G20660, OGLUM10G10100, OGLUM11G03960, OGLUM04G20360, OGLUM06G28260, OGLUM09G17100, OGLUM12G18780, OGLUM04G09780, OGLUM03G39990, OGLUM06G23720, OGLUM04G00490, OGLUM09G03080, OGLUM05G02980, OGLUM05G17010, EPlOGLuG00000002313, OGLUM02G09220, OGLUM04G10480, OGLUM09G20680,
OGLUM04G14160, OGLUM01G22080, OGLUM09G03250, OGLUM06G18780, OGLUM07G02640, OGLUM01G32930, OGLUM09G17090, OGLUM06G15430, OGLUM04G12730, OGLUM02G26850, OGLUM05G05240, OGLUM12G06690, EPlOGLuG00000002345, OGLUM04G13410, OGLUM09G15730, OGLUM03G03560, OGLUM06G09000, OGLUM06G13120, OGLUM03G08210, OGLUM02G06990, OGLUM02G22290, OGLUM04G27440, OGLUM01G10270, OGLUM02G31020, OGLUM12G14740,
OGLUM03G03730, OGLUM05G17890, OGLUM03G29150, OGLUM12G07190, OGLUM11G21720, OGLUM12G13830, OGLUM08G01400, OGLUM12G07560, OGLUM06G29510, OGLUM10G13980, OGLUM04G08150, OGLUM04G10450, OGLUM03G17860, OGLUM01G06730, OGLUM01G09350, OGLUM06G11710, OGLUM01G24460, OGLUM12G01700, OGLUM07G17620, OGLUM01G08510, OGLUM09G15380, OGLUM01G48480, OGLUM03G19690, OGLUM01G12890, OGLUM12G00320,
OGLUM04G12320, OGLUM01G44430, OGLUM06G04570, OGLUM01G43840, OGLUM05G06290, OGLUM03G10320, OGLUM02G34250, OGLUM01G13990, OGLUM03G12840, OGLUM06G04870, OGLUM03G02720, OGLUM03G28660, OGLUM05G25450, OGLUM03G21380, OGLUM01G48230, OGLUM04G24410, OGLUM01G06400, OGLUM06G02670, OGLUM01G39000, OGLUM05G11130, OGLUM10G09350, OGLUM07G22010, OGLUM03G37060, OGLUM06G05720, OGLUM03G30120,
OGLUM03G21700, OGLUM02G19020, OGLUM01G45110, OGLUM07G03500, OGLUM07G13530, OGLUM02G10050, OGLUM07G09980, OGLUM05G03490, OGLUM06G18880, OGLUM02G12710, OGLUM08G12760, OGLUM07G13050, OGLUM07G23480, OGLUM01G02970, OGLUM09G06400, OGLUM03G15390, OGLUM05G03580, OGLUM06G28370, OGLUM08G22490, OGLUM09G02770, EPlOGLuG00000000403, OGLUM06G14570, OGLUM03G38250, OGLUM08G18130, OGLUM10G11930,
OGLUM05G16440, OGLUM01G24430, OGLUM01G38600, OGLUM03G02580, OGLUM06G27490, OGLUM02G37910, OGLUM05G24670, OGLUM02G14650, OGLUM12G19870, OGLUM01G20360, OGLUM02G13030, OGLUM05G13170, OGLUM01G02110, OGLUM10G19610, OGLUM01G43180, OGLUM06G01560, OGLUM05G14730, OGLUM06G04390, OGLUM04G24640, OGLUM12G06480, OGLUM12G11870, OGLUM02G20480, OGLUM04G08520, EPlOGLuG00000003218, OGLUM06G01640,
OGLUM07G01330, OGLUM10G15160, OGLUM06G02420, OGLUM06G03020, EPlOGLuG00000000286, OGLUM04G20590, OGLUM06G29530, OGLUM10G15730, OGLUM02G29500, OGLUM11G04110, OGLUM06G03560, OGLUM08G04920, OGLUM04G22950, OGLUM08G14370, OGLUM03G04190, OGLUM04G27630, OGLUM01G49080, EPlOGLuG00000002990, OGLUM05G28710, OGLUM08G16580, OGLUM10G09290, OGLUM05G07990, OGLUM04G30800, OGLUM02G06920, OGLUM11G05340,
OGLUM05G18580, OGLUM12G03880, OGLUM01G12360, OGLUM09G14830, OGLUM11G19460, OGLUM01G30230, OGLUM08G24820, OGLUM09G17160, OGLUM08G08530, OGLUM09G16730, EPlOGLuG00000001463, OGLUM02G21410, OGLUM08G11700, OGLUM12G21950, OGLUM10G11080, OGLUM03G03310, OGLUM03G41080, OGLUM02G07800, OGLUM02G12920, OGLUM01G11690, OGLUM03G04800, OGLUM12G19720, OGLUM02G01170, OGLUM03G32480, OGLUM04G08480,
OGLUM09G13590, OGLUM03G16350, OGLUM08G11940, OGLUM03G17240, OGLUM11G11030, OGLUM09G16110, OGLUM02G07900, OGLUM09G13830, OGLUM01G22740, OGLUM01G09800, OGLUM10G16900, OGLUM07G24080, OGLUM01G30580, OGLUM01G04360, OGLUM11G05520, OGLUM05G29410, OGLUM01G43120, OGLUM01G33030, OGLUM04G07140, OGLUM02G24260, OGLUM04G16030, OGLUM03G18460, OGLUM06G00960, OGLUM04G11850, OGLUM09G12630,
OGLUM06G14830, OGLUM03G01710, OGLUM08G17440, EPlOGLuG00000002875, OGLUM04G05870, OGLUM08G14130, OGLUM02G06910, OGLUM03G14180, OGLUM10G17740, OGLUM01G29190, OGLUM10G14430, OGLUM09G16190, OGLUM07G04290, OGLUM07G12210, OGLUM06G03650, OGLUM11G15550, OGLUM12G16390, OGLUM04G05130, OGLUM05G26850, OGLUM01G28460, OGLUM11G02900, OGLUM08G01600, OGLUM09G01330, OGLUM02G20200, OGLUM04G22800,
OGLUM09G16030, OGLUM10G12870, OGLUM04G12290, OGLUM07G24780, OGLUM03G40990, OGLUM03G41560, OGLUM01G39490, OGLUM03G06330, OGLUM06G27130, OGLUM03G14330, OGLUM02G17660, OGLUM01G00940, OGLUM10G18860, OGLUM09G18750, OGLUM05G20960, OGLUM03G21840, OGLUM04G16740, OGLUM12G21660, OGLUM02G13440, OGLUM06G20130, OGLUM10G04840, OGLUM06G01240, OGLUM04G22620, OGLUM02G06590, OGLUM06G00950,
OGLUM07G07840, OGLUM08G17260, OGLUM06G04800, OGLUM01G00490, OGLUM01G10580, OGLUM12G18630, OGLUM01G06250, OGLUM06G02760, OGLUM02G08360, OGLUM02G20300, OGLUM03G13740, OGLUM04G25410, OGLUM02G26580, OGLUM02G07120, OGLUM04G05710, OGLUM01G15800, OGLUM02G10020, OGLUM02G38560, OGLUM01G23470, OGLUM04G28780, OGLUM07G06380, OGLUM07G17410, OGLUM10G04100, OGLUM04G07560, OGLUM04G19080,
OGLUM05G00860, OGLUM07G24740, OGLUM04G29480, OGLUM08G15960, OGLUM01G38110, OGLUM02G04730, OGLUM02G16460, OGLUM01G24450, OGLUM11G19220, OGLUM05G24920, OGLUM02G28180, OGLUM04G06380, OGLUM06G03450, OGLUM02G00700, OGLUM08G19550, OGLUM04G13260, OGLUM06G24480, OGLUM12G19260, OGLUM10G15030, OGLUM03G24000, OGLUM06G25470, OGLUM05G23420, OGLUM06G26750, OGLUM02G31270, OGLUM05G29450,
OGLUM09G13900, OGLUM06G02770, OGLUM05G14010, OGLUM03G36390, OGLUM12G15940, OGLUM07G26890, OGLUM09G20430, OGLUM03G04290, OGLUM06G03590, OGLUM02G20350, OGLUM03G35560, OGLUM12G10130, OGLUM02G25610, OGLUM10G15170, OGLUM10G17260, OGLUM02G05210, OGLUM07G15990, OGLUM10G14940, OGLUM12G14420, OGLUM12G20060, OGLUM03G39110, OGLUM06G08370, OGLUM10G02720, OGLUM06G25120, OGLUM11G08430,
OGLUM05G03020, OGLUM01G31490, OGLUM07G23390, OGLUM03G15670, OGLUM01G07150, OGLUM04G11360, OGLUM03G32040, OGLUM09G11960, OGLUM02G28440, OGLUM01G47830, OGLUM12G18210, OGLUM03G29660, OGLUM10G03330, OGLUM10G10920, OGLUM01G11560, OGLUM05G06140, OGLUM11G02760, OGLUM03G22540, OGLUM03G39220, OGLUM04G12700, OGLUM03G31610, OGLUM03G31000, OGLUM10G17200, OGLUM03G19490, OGLUM07G07530,
OGLUM07G15220, OGLUM05G14470, OGLUM03G24840, OGLUM01G44350, OGLUM08G12000, OGLUM06G26300, OGLUM12G20190, OGLUM03G26570, OGLUM01G16540, OGLUM04G26080, OGLUM03G08260, OGLUM01G08230, OGLUM07G09140, OGLUM01G02910, OGLUM02G06020, OGLUM02G10790, OGLUM03G07890, OGLUM03G39470, OGLUM03G26880, OGLUM09G14240, OGLUM06G03460, OGLUM04G21230, OGLUM02G37970, OGLUM06G03690, OGLUM05G03140,
OGLUM08G12130, OGLUM08G23500, OGLUM06G10820, OGLUM03G35540, OGLUM01G31290, OGLUM02G38460, OGLUM03G18870, OGLUM07G17360, OGLUM01G11800, OGLUM05G19890, OGLUM07G16150, OGLUM10G05740, OGLUM01G16980, OGLUM11G06820, OGLUM12G20900, OGLUM04G06290, OGLUM09G09250, OGLUM08G11290, OGLUM09G01050, OGLUM03G34290, OGLUM01G37550, OGLUM01G01000, OGLUM03G01480, OGLUM10G16000, OGLUM05G01350,
OGLUM05G03440, OGLUM11G22090, OGLUM04G10380, EPlOGLuG00000000474, OGLUM06G28600, OGLUM11G05290, OGLUM01G29710, OGLUM04G00420, OGLUM08G02560, OGLUM06G28230, OGLUM02G38410, OGLUM04G02930, OGLUM07G24110, OGLUM11G05060, OGLUM11G17690, OGLUM07G05070, OGLUM05G00300, OGLUM06G17270, OGLUM06G06890, OGLUM02G01240, OGLUM05G25510, OGLUM08G19200, OGLUM06G14820, OGLUM05G19130, OGLUM02G12570,
OGLUM08G06810, OGLUM02G32330, OGLUM05G29520, OGLUM11G01280, OGLUM09G19510, OGLUM06G28400, OGLUM09G18210, OGLUM11G14790, OGLUM04G08250, OGLUM12G13080, OGLUM01G43200, OGLUM04G15890, OGLUM10G17870, OGLUM04G30570, OGLUM12G16300, OGLUM03G38220, OGLUM02G23960, OGLUM01G28940, OGLUM08G03050, OGLUM09G17550, OGLUM10G12080, OGLUM09G19290, OGLUM07G13000, OGLUM03G37010, OGLUM12G20960,
OGLUM10G16780, OGLUM10G17990, OGLUM11G19310, OGLUM12G14560, OGLUM04G14470, OGLUM06G07750, OGLUM05G03500, OGLUM02G25080, OGLUM03G34040, OGLUM05G24030, OGLUM04G11380, OGLUM11G04700, OGLUM10G18180, OGLUM04G29800, OGLUM08G23510, OGLUM04G12370, OGLUM07G00600, OGLUM12G14800, OGLUM11G19480, OGLUM05G24020, OGLUM01G25640, OGLUM09G18320, OGLUM12G04470, OGLUM12G10620, OGLUM07G06240,
OGLUM01G45440, OGLUM09G17530, OGLUM06G01200, OGLUM06G10860, OGLUM09G00290, OGLUM02G16190, OGLUM06G29720, OGLUM11G16880, OGLUM01G32670, OGLUM07G21910, OGLUM01G06940, OGLUM07G16010, OGLUM01G21920, OGLUM09G08930, OGLUM09G02960, OGLUM01G15180, OGLUM08G16480, OGLUM11G14710, OGLUM08G15050, OGLUM02G03010, OGLUM05G14680, OGLUM12G17540, OGLUM08G08230, OGLUM12G02010, OGLUM05G20280,
OGLUM07G14130, OGLUM12G04710, OGLUM02G33730, OGLUM01G18970, OGLUM11G04080, OGLUM07G06080, OGLUM10G04180, OGLUM01G03800, OGLUM02G11050, OGLUM07G06830, OGLUM08G13350, OGLUM06G24620, OGLUM02G03560, OGLUM03G35800, OGLUM04G20890, OGLUM12G21160, OGLUM01G44060, OGLUM03G09810, OGLUM12G08920, OGLUM02G38820, OGLUM07G07630, OGLUM02G39110, OGLUM03G40510, OGLUM04G04910, OGLUM01G48340,
OGLUM08G11750, OGLUM11G02620, OGLUM12G04650, OGLUM01G06270, OGLUM03G02320, OGLUM05G13150, OGLUM08G19910, OGLUM06G27350, OGLUM06G22930, OGLUM06G10140, OGLUM01G08340, OGLUM09G15310, OGLUM12G02190, OGLUM10G03220, OGLUM08G18340, OGLUM08G04220, OGLUM02G26160, OGLUM06G29610, OGLUM05G27010, OGLUM06G04610, OGLUM11G13250, OGLUM05G22400, OGLUM09G14320, OGLUM10G01080, OGLUM08G14790,
OGLUM12G04450, OGLUM10G12070, OGLUM11G13240, OGLUM12G03380, OGLUM04G15500, OGLUM03G25360, OGLUM06G23060, OGLUM02G30660, OGLUM06G15300, OGLUM08G15710, OGLUM11G13010, OGLUM01G08210, OGLUM03G14610, OGLUM11G11850, OGLUM01G41680, OGLUM08G00390, OGLUM08G16950, OGLUM12G03240, OGLUM03G10190, OGLUM01G22610, OGLUM09G18370, OGLUM03G40060, OGLUM01G36130, OGLUM08G07610, OGLUM12G12900,
OGLUM06G10550, OGLUM08G01620, OGLUM03G23520, OGLUM06G03920, OGLUM07G05790, OGLUM04G07180, EPlOGLuG00000000237, OGLUM04G00100, OGLUM11G08200, OGLUM01G25430, OGLUM02G06070, OGLUM02G29540, OGLUM09G07570, OGLUM12G10010, OGLUM11G02980, OGLUM03G27950, OGLUM06G07960, OGLUM08G12410, OGLUM07G25260, OGLUM05G27820, OGLUM03G30010, OGLUM03G08740, OGLUM11G14040, OGLUM09G12850, EPlOGLuG00000000255,
OGLUM02G05700, OGLUM01G39880, OGLUM10G19470, OGLUM05G25120, OGLUM11G01600, OGLUM01G50150, OGLUM03G17280, OGLUM10G19290, OGLUM07G24840, OGLUM08G03350, OGLUM04G05920, OGLUM11G19650, OGLUM09G05260, OGLUM06G27140, OGLUM01G40850, EPlOGLuG00000002468, OGLUM01G16610, OGLUM03G12650, OGLUM01G43900, OGLUM02G17640, OGLUM06G25490, OGLUM02G07640, OGLUM03G08130, OGLUM01G21950, OGLUM05G07870,
OGLUM09G12330, OGLUM05G28830, OGLUM02G09660, OGLUM05G17730, OGLUM02G27150, OGLUM12G02870, OGLUM08G18740, OGLUM02G05730, OGLUM08G08280, OGLUM01G11130, OGLUM07G02230, OGLUM09G16260, OGLUM01G29530, OGLUM08G06760, OGLUM04G27770, OGLUM06G24710, OGLUM01G17230, OGLUM10G06470, OGLUM04G17350, OGLUM03G14110, OGLUM08G09320, OGLUM06G12730, OGLUM07G14590, OGLUM02G12090, OGLUM03G40030,
OGLUM02G26140, OGLUM06G12770, OGLUM07G14090, OGLUM06G10660, OGLUM06G06660, OGLUM09G20020, OGLUM01G21450, OGLUM01G05750, OGLUM06G21870, OGLUM05G01190, OGLUM01G32870, OGLUM01G08690, OGLUM01G03300, OGLUM10G03040, OGLUM09G15510, OGLUM01G10810, OGLUM09G12500, OGLUM01G48500, EPlOGLuG00000000305, OGLUM11G22840, OGLUM08G23220, OGLUM07G08000, OGLUM06G28670, OGLUM01G31110, OGLUM07G25090,
OGLUM07G10600, OGLUM06G14930, OGLUM05G19200, OGLUM08G00940, OGLUM02G10380, OGLUM02G36240, OGLUM02G35250, OGLUM10G03780, OGLUM09G19810, OGLUM01G02460, OGLUM05G21820, OGLUM04G24450, OGLUM11G08810, OGLUM05G13600, OGLUM04G21140, OGLUM03G22070, OGLUM08G16700, OGLUM03G24880, OGLUM03G16200, OGLUM01G43850, OGLUM04G00680, OGLUM10G18640, OGLUM07G11540, OGLUM11G17980, OGLUM04G05120,
OGLUM03G40070, OGLUM12G04510, OGLUM01G39130, OGLUM06G25620, OGLUM07G20220, OGLUM07G03230, OGLUM06G22070, OGLUM04G27980, OGLUM12G04230, OGLUM05G11170, OGLUM03G02900, OGLUM06G05080, OGLUM04G30550, OGLUM03G03630, OGLUM06G24460, OGLUM04G10000, OGLUM06G03970, OGLUM01G02960, OGLUM11G09420, OGLUM07G22780, OGLUM11G08880, OGLUM09G17900, OGLUM02G31300, OGLUM08G09210, OGLUM07G13670,
OGLUM08G01000, OGLUM12G21460, OGLUM03G36720, OGLUM12G05900, OGLUM06G10740, OGLUM06G26330, OGLUM02G32460, OGLUM06G22550, OGLUM08G09550, OGLUM01G33690, OGLUM03G22170, OGLUM07G22410, OGLUM03G01610, OGLUM12G00620, OGLUM11G03700, OGLUM01G14850, OGLUM01G10000, OGLUM09G17360, OGLUM08G01810, OGLUM06G16390, OGLUM11G06940, OGLUM01G09810, OGLUM12G20880, OGLUM12G00650, OGLUM02G16690,
OGLUM12G06600, OGLUM08G17710, OGLUM01G40970, OGLUM03G19040, OGLUM08G24610, OGLUM08G16030, OGLUM04G26870, OGLUM06G21370, OGLUM07G00330, OGLUM02G35030, OGLUM11G04910, OGLUM11G21070, OGLUM02G20710, OGLUM03G01100, OGLUM01G42620, OGLUM10G17770, OGLUM09G03300, OGLUM04G25940, EPlOGLuG00000001963, OGLUM09G04100, OGLUM09G03650, OGLUM02G10480, OGLUM01G24690, OGLUM01G26090, OGLUM02G27730,
OGLUM08G09030, OGLUM01G40900, OGLUM02G03330, OGLUM02G12830, OGLUM02G33760, OGLUM11G03380, OGLUM02G15810, OGLUM06G12230, OGLUM01G14130, OGLUM01G07310, OGLUM06G19990, OGLUM01G17400, OGLUM10G07270, OGLUM02G25590, OGLUM05G13010, OGLUM10G00690, OGLUM03G25040, OGLUM09G11910, OGLUM09G15090, OGLUM07G22480, OGLUM11G18980, OGLUM08G16960, OGLUM08G01330, OGLUM01G00530, OGLUM11G14250,
OGLUM06G01430, OGLUM07G13810, OGLUM07G21270, OGLUM09G19200, OGLUM05G07580, OGLUM01G17390, OGLUM10G13030, OGLUM07G15820, OGLUM06G19610, OGLUM03G32890, OGLUM06G10130, OGLUM03G17220, OGLUM08G03480, OGLUM04G16400, OGLUM08G16170, OGLUM06G12430, OGLUM02G03840, OGLUM03G41510, OGLUM11G19860, OGLUM05G06130, OGLUM09G10680, OGLUM07G12550, OGLUM04G07350, OGLUM05G08000, OGLUM07G15970,
OGLUM11G17830, OGLUM02G31200, OGLUM08G17860, OGLUM02G23540, OGLUM06G04920, OGLUM10G15530, OGLUM12G06200, OGLUM01G19770, OGLUM10G15060, OGLUM07G09920, OGLUM12G03910, OGLUM04G10900, OGLUM02G27100, OGLUM05G26390, OGLUM01G13790, OGLUM05G22610, OGLUM01G22660, OGLUM02G05050, OGLUM04G27040, OGLUM08G18650, OGLUM11G04230, OGLUM12G05880, OGLUM03G34320, OGLUM01G37940, OGLUM05G23510,
OGLUM04G00080, OGLUM03G11370, OGLUM11G05480, OGLUM01G11050, OGLUM12G20030, OGLUM08G15600, OGLUM08G19760, OGLUM04G20050, OGLUM11G18590, OGLUM08G07890, OGLUM04G00880, OGLUM09G02580, OGLUM03G05990, OGLUM01G09950, OGLUM12G13940, OGLUM04G06000, OGLUM03G03880, OGLUM02G11450, OGLUM11G02410, OGLUM01G46900, OGLUM01G14750, OGLUM09G19330, OGLUM11G20800, OGLUM05G23660, OGLUM01G10070,
OGLUM07G21490, OGLUM03G41070, OGLUM03G25900, OGLUM12G12560, OGLUM02G05790, OGLUM09G17300, OGLUM11G07660, OGLUM11G19640, OGLUM11G06950, OGLUM06G27840, OGLUM09G08620, OGLUM04G13970, OGLUM10G05720, OGLUM08G03720, OGLUM12G14760, OGLUM04G29960, OGLUM10G01120, OGLUM02G35750, OGLUM02G25710, OGLUM02G04940, OGLUM04G16880, OGLUM06G22660, OGLUM03G37420, OGLUM07G17680, OGLUM12G15960,
OGLUM04G27500, OGLUM06G25150, OGLUM07G19330, OGLUM01G29240, OGLUM11G07330, OGLUM01G07480, OGLUM06G23040, OGLUM01G42040, OGLUM08G03670, OGLUM12G20680, OGLUM02G01560, OGLUM03G23430, OGLUM08G00140, OGLUM04G18030, OGLUM01G07820, OGLUM09G09440, OGLUM06G10100, OGLUM07G23520, OGLUM04G17990, OGLUM04G18730, OGLUM04G16470, OGLUM01G33240, OGLUM05G13780, OGLUM11G09570, OGLUM03G27540,
OGLUM07G12850, OGLUM01G04730, OGLUM08G19350, OGLUM05G26630, OGLUM02G36200, OGLUM02G32010, OGLUM06G08850, OGLUM01G35300, OGLUM02G33720, OGLUM10G00360, OGLUM09G11120, OGLUM03G21370, OGLUM03G30700, OGLUM01G33620, OGLUM02G29420, OGLUM04G22080, OGLUM11G21740, OGLUM01G36990, OGLUM10G07070, OGLUM12G17870, OGLUM07G15460, OGLUM10G09030, OGLUM11G11050, OGLUM09G05220, OGLUM04G21670,
OGLUM01G15210, OGLUM04G08310, OGLUM11G00430, OGLUM08G06020, OGLUM07G12480, OGLUM09G06280, OGLUM01G26860, OGLUM03G25340, OGLUM05G13860, OGLUM08G20570, OGLUM12G09600, OGLUM03G20740, EPlOGLuG00000003443, OGLUM08G25190, OGLUM03G41130, OGLUM11G22960, OGLUM09G03560, OGLUM05G23870, EPlOGLuG00000000033, OGLUM02G06740, OGLUM12G04280, OGLUM10G15970, OGLUM10G15800, OGLUM03G05660, OGLUM07G04260,
OGLUM11G05550, OGLUM06G01670, OGLUM03G23040, OGLUM05G00910, OGLUM12G06070, OGLUM03G40730, OGLUM06G17360, OGLUM02G24710, OGLUM03G24690, OGLUM05G04460, OGLUM08G09070, OGLUM07G04670, OGLUM02G13950, OGLUM05G12060, OGLUM05G20300, OGLUM09G07880, OGLUM07G12910, OGLUM07G24770, OGLUM01G44970, OGLUM05G18880, OGLUM06G04710, OGLUM10G08800, OGLUM05G09650, OGLUM11G12490, OGLUM04G18890,
OGLUM08G04990, OGLUM07G23880, OGLUM02G30410, OGLUM03G06630, OGLUM03G40500, OGLUM03G37510, OGLUM04G10820, OGLUM04G30840, OGLUM02G32870, OGLUM01G07710, OGLUM01G09420, OGLUM10G11920, OGLUM05G10070, OGLUM08G22370, OGLUM07G17870, OGLUM06G12540, OGLUM03G05950, OGLUM12G17430, OGLUM01G03360, OGLUM10G12780, OGLUM10G12880, OGLUM02G31940, OGLUM09G07810, OGLUM01G08190, OGLUM07G08730,
OGLUM02G31180, OGLUM07G06230, OGLUM03G06030, OGLUM02G25870, OGLUM10G05450, OGLUM08G25540, OGLUM09G16180, OGLUM04G16010, OGLUM07G19980, OGLUM02G19850, OGLUM02G20800, OGLUM10G03420, OGLUM08G03500, OGLUM01G06300, OGLUM03G25310, OGLUM12G06980, OGLUM03G34000, OGLUM10G10390, OGLUM04G28800, OGLUM02G39170, OGLUM01G46010, OGLUM06G07730, OGLUM08G16640, OGLUM12G17940, OGLUM08G08870,
OGLUM10G13690, OGLUM08G20220, OGLUM03G30180, OGLUM03G11980, OGLUM11G03770, OGLUM04G13760, OGLUM10G07790, OGLUM02G38300, OGLUM06G12890, OGLUM03G12280, OGLUM07G24480, OGLUM02G10250, OGLUM08G21960, OGLUM10G15110, OGLUM01G15910, OGLUM01G05430, OGLUM01G05380, OGLUM11G14390, OGLUM01G19630, OGLUM03G08200, OGLUM02G28880, OGLUM08G09790, OGLUM06G19450, OGLUM08G15730, OGLUM05G13110,
OGLUM01G23270, OGLUM03G02780, OGLUM09G20970, OGLUM06G29120, OGLUM02G17240, EPlOGLuG00000001209, OGLUM01G38730, OGLUM06G28700, OGLUM08G23660, OGLUM03G31670, OGLUM05G22210, OGLUM01G03650, OGLUM02G11060, OGLUM08G04550, OGLUM11G19160, OGLUM06G26350, OGLUM06G04840, OGLUM10G07800, OGLUM01G32240, OGLUM02G06660, OGLUM01G23650, OGLUM05G02120, OGLUM03G20100, OGLUM03G15820, OGLUM04G02400,
OGLUM01G48450, OGLUM12G17310, OGLUM03G02270, OGLUM02G04330, OGLUM01G02790, OGLUM12G18400, OGLUM12G06640, OGLUM04G13780, OGLUM05G02600, OGLUM07G25120, OGLUM03G26040, OGLUM08G14960, OGLUM10G08990, OGLUM11G02250, OGLUM03G36560, OGLUM06G15470, OGLUM07G07570, OGLUM03G14270, OGLUM03G39480, OGLUM09G01920, OGLUM04G24700, OGLUM06G05730, OGLUM11G12420, OGLUM05G09410, OGLUM12G08100,
OGLUM02G18050, OGLUM02G35190, OGLUM12G19380, OGLUM02G20140, OGLUM05G16130, OGLUM05G02830, OGLUM03G33320, OGLUM04G20930, OGLUM09G17780, OGLUM11G04470, OGLUM08G03640, OGLUM07G05470, OGLUM06G25070, OGLUM05G14900, OGLUM10G06530, OGLUM01G00900, OGLUM04G20080, OGLUM02G23970, OGLUM01G19820, OGLUM07G20320, OGLUM12G18730, OGLUM07G07270, OGLUM05G08120, OGLUM06G28860, OGLUM09G16050,
OGLUM07G24470, OGLUM09G00560, OGLUM10G18370, OGLUM12G05190, OGLUM10G09610, OGLUM02G31530, OGLUM07G26300, OGLUM01G06550, OGLUM07G21380, OGLUM01G44000, OGLUM11G10510, OGLUM04G08060, OGLUM01G34480, OGLUM03G29180, OGLUM12G08020, OGLUM03G33430, OGLUM04G13390, OGLUM07G20340, OGLUM02G01810, OGLUM11G22200, OGLUM02G07510, OGLUM08G05070, OGLUM07G18030, OGLUM01G06950, OGLUM11G15700,
OGLUM02G36400, OGLUM01G23820, OGLUM10G12490, OGLUM05G01950, OGLUM12G17090, OGLUM11G22170, OGLUM03G25300, OGLUM02G31950, OGLUM03G36280, OGLUM01G19590, OGLUM03G34800, OGLUM05G01030, OGLUM04G23500, OGLUM10G14760, OGLUM07G05720, OGLUM12G15970, OGLUM06G24700, OGLUM04G06880, OGLUM03G04820, OGLUM08G18300, OGLUM07G15360, OGLUM02G37830, EPlOGLuG00000000396, OGLUM05G22220, OGLUM03G24630,
OGLUM02G30170, OGLUM05G25010, OGLUM02G14580, OGLUM03G07940, OGLUM02G31250, OGLUM11G02480, OGLUM12G19600, OGLUM05G03880, OGLUM02G22020, OGLUM06G15770, OGLUM08G11810, OGLUM05G22420, OGLUM03G21780, OGLUM02G23770, OGLUM05G17990, OGLUM03G12910, OGLUM08G03530, OGLUM07G09830, OGLUM04G22980, OGLUM12G03590, OGLUM08G23790, OGLUM04G12100, OGLUM08G05780, OGLUM08G01880, OGLUM05G13910,
OGLUM05G26310, OGLUM02G05740, OGLUM11G10740, OGLUM03G40240, OGLUM01G22160, OGLUM09G07670, OGLUM03G28620, OGLUM01G06570, OGLUM12G21470, OGLUM02G37980, OGLUM05G02100, OGLUM02G27060, OGLUM09G18640, OGLUM09G08180, OGLUM04G24440, OGLUM09G08640, OGLUM12G14810, OGLUM06G18730, OGLUM05G07980, OGLUM12G14840, OGLUM09G02050, OGLUM03G35590, OGLUM01G31200, OGLUM05G02060, OGLUM08G20840,
OGLUM12G19560, OGLUM02G12600, OGLUM06G05280, OGLUM12G08520, OGLUM01G36170, OGLUM06G29680, OGLUM06G21680, OGLUM11G17090, OGLUM10G12190, OGLUM10G15700, OGLUM07G04870, OGLUM06G05250, OGLUM07G10630, OGLUM02G39000, OGLUM10G14470, OGLUM01G46450, OGLUM07G04830, OGLUM02G00750, OGLUM06G11030, OGLUM03G11380, OGLUM10G10140, OGLUM09G07240, OGLUM02G31610, OGLUM10G03140, OGLUM08G00120,
OGLUM10G02750, OGLUM06G28730, OGLUM08G03330, OGLUM03G28200, OGLUM06G10360, OGLUM06G19280, OGLUM11G06200, OGLUM12G20330, OGLUM10G01200, OGLUM08G22680, EPlOGLuG00000001022, OGLUM10G14060, OGLUM02G32910, OGLUM11G08840, OGLUM09G18290, OGLUM05G00830, OGLUM10G01840, OGLUM06G05430, OGLUM06G07810, OGLUM02G02790, OGLUM10G12310, OGLUM12G20300, OGLUM08G18520, OGLUM01G03470, OGLUM03G20070,
OGLUM12G12670, OGLUM04G26700, OGLUM06G19050, OGLUM10G10460, OGLUM07G25190, OGLUM05G13840, OGLUM03G28040, OGLUM09G06370, OGLUM10G11980, OGLUM12G11990, OGLUM01G12850, OGLUM08G14020, OGLUM03G07360, OGLUM09G09080, OGLUM06G26070, OGLUM09G06880, OGLUM01G14800, OGLUM08G19270, OGLUM01G31330, OGLUM09G02010, OGLUM04G02000, OGLUM03G33900, OGLUM07G10080, OGLUM02G34130, OGLUM12G19460,
OGLUM10G08520, OGLUM07G07900, OGLUM03G25020, OGLUM07G18110, OGLUM07G25400, OGLUM04G12340, OGLUM03G13200, OGLUM08G13910, OGLUM11G13920, OGLUM02G36640, OGLUM05G25250, OGLUM09G14640, OGLUM04G08460, OGLUM11G08820, OGLUM11G00500, OGLUM01G03290, OGLUM11G08330, OGLUM12G18980, OGLUM01G18750, OGLUM01G30280, OGLUM01G40610, OGLUM01G11330, OGLUM01G36810, OGLUM11G05490, OGLUM02G18410,
EPlOGLuG00000000704, OGLUM02G10500, OGLUM02G01630, OGLUM09G18470, OGLUM06G06580, OGLUM04G01320, OGLUM01G50250, OGLUM05G10210, OGLUM04G09330, EPlOGLuG00000000290, OGLUM02G05410, OGLUM07G01800, EPlOGLuG00000000245, OGLUM03G13180, OGLUM06G04830, OGLUM03G33240, OGLUM07G22240, OGLUM10G02110, EPlOGLuG00000002636, OGLUM07G03250, OGLUM05G12410, OGLUM07G08790, OGLUM11G13790, EPlOGLuG00000000257, OGLUM03G07480,
OGLUM01G14160, OGLUM02G22850, OGLUM02G01800, OGLUM04G06420, OGLUM08G12450, OGLUM05G05360, OGLUM01G43410, OGLUM06G29440, OGLUM12G06670, OGLUM02G05320, OGLUM03G21160, OGLUM02G11390, OGLUM03G36180, OGLUM10G11170, OGLUM12G14630, OGLUM12G14280, OGLUM08G18280, OGLUM04G22100, OGLUM11G03260, OGLUM06G07920, OGLUM01G07810, OGLUM07G18130, OGLUM12G18990, OGLUM11G21040, OGLUM09G07950,
OGLUM01G15040, OGLUM02G00500, OGLUM03G02100, OGLUM01G15420, OGLUM05G21500, OGLUM01G10660, OGLUM04G27580, OGLUM01G09310, OGLUM07G06880, OGLUM02G05030, OGLUM03G24760, OGLUM11G06710, OGLUM03G13720, OGLUM01G42400, OGLUM12G08540, OGLUM03G33680, OGLUM06G06190, OGLUM06G20880, OGLUM01G33670, OGLUM09G04730, OGLUM03G32340, OGLUM09G19500, OGLUM02G10930, OGLUM11G15850, OGLUM11G16860,
OGLUM04G16100, OGLUM07G01450, OGLUM08G12560, OGLUM05G09270, OGLUM03G34740, OGLUM09G08810, OGLUM03G06040, OGLUM06G15620, OGLUM05G04640, OGLUM01G05970, OGLUM05G14510, OGLUM03G34540, OGLUM08G06550, OGLUM03G13240, OGLUM06G22780, OGLUM11G11090, OGLUM05G17290, OGLUM05G26260, OGLUM03G17840, OGLUM04G14670, OGLUM02G23610, OGLUM02G37820, OGLUM04G28340, EPlOGLuG00000000256, OGLUM08G17330,
OGLUM09G05770, OGLUM02G12350, OGLUM02G10160, OGLUM01G40070, OGLUM02G15590, OGLUM11G15910, OGLUM03G03540, OGLUM02G31750, OGLUM10G07960, OGLUM02G16550, OGLUM07G24490, OGLUM06G24100, OGLUM06G23070, OGLUM01G17160, OGLUM10G15180, OGLUM06G26170, OGLUM09G18490, OGLUM11G03540, OGLUM12G20810, OGLUM12G19280, OGLUM02G20050, OGLUM04G17020, OGLUM07G18850, OGLUM05G17210, OGLUM09G05090,
OGLUM07G05230, OGLUM06G26580, OGLUM02G10530, OGLUM04G18420, OGLUM06G06650, OGLUM07G05440, OGLUM01G27560, OGLUM08G05880, OGLUM09G09600, OGLUM05G17830, OGLUM07G08330, OGLUM05G23830, OGLUM03G17820, OGLUM01G06280, OGLUM01G12530, OGLUM10G00530, OGLUM04G02020, OGLUM02G17290, OGLUM06G11910, OGLUM03G09560, OGLUM05G25830, OGLUM02G29410, OGLUM04G29330, OGLUM08G09280, OGLUM02G21990,
EPlOGLuG00000000786, OGLUM08G20190, OGLUM09G19670, OGLUM08G14170, OGLUM04G30660, OGLUM02G00920, OGLUM02G01380, OGLUM05G13880, OGLUM03G13450, OGLUM05G03650, EPlOGLuG00000000783, OGLUM08G06400, OGLUM04G21760, OGLUM02G23120, OGLUM12G17050, OGLUM05G27220, OGLUM01G24810, OGLUM02G24310, OGLUM01G41770, OGLUM01G23370, OGLUM11G01120, OGLUM01G23060, OGLUM06G03370, OGLUM01G43680, OGLUM09G00470,
OGLUM04G24950, OGLUM02G19940, OGLUM03G18170, OGLUM03G01050, OGLUM04G30290, OGLUM07G12860, OGLUM02G30610, OGLUM12G03800, OGLUM02G06580, OGLUM03G38290, OGLUM05G24230, OGLUM02G06240, OGLUM12G00890, OGLUM12G15590, OGLUM02G10430, OGLUM05G03690, OGLUM08G19130, OGLUM07G04620, OGLUM06G22030, OGLUM05G26920, OGLUM01G39590, OGLUM08G08730, OGLUM07G20900, OGLUM11G02400, OGLUM02G26940,
OGLUM01G26210, OGLUM07G22950, OGLUM07G03370, OGLUM07G12920, OGLUM12G04070, OGLUM05G27780, OGLUM02G18970, OGLUM12G20270, OGLUM05G06890, OGLUM01G49820, OGLUM10G15070, OGLUM06G04910, OGLUM08G16220, OGLUM06G27170, OGLUM02G18020, OGLUM03G05340, OGLUM12G13290, OGLUM02G14740, EPlOGLuG00000001794, OGLUM03G40310, OGLUM04G05900, OGLUM03G19970, OGLUM07G24340, OGLUM01G31770, OGLUM11G10550,
OGLUM11G16930, OGLUM02G30110, OGLUM02G30320, OGLUM05G20710, OGLUM12G20400, OGLUM12G13570, OGLUM08G19890, OGLUM06G17100, OGLUM10G14930, OGLUM12G20740, OGLUM09G19880, OGLUM04G06680, OGLUM11G00400, OGLUM03G35150, OGLUM12G05700, OGLUM06G27010, OGLUM03G31810, OGLUM04G17660, OGLUM04G29940, OGLUM12G02680, OGLUM09G03870, OGLUM02G16600, OGLUM08G00830, OGLUM06G05610, OGLUM01G44890,
OGLUM01G15520, OGLUM01G41400, OGLUM04G15920, OGLUM10G17090, OGLUM08G11660, OGLUM03G31750, OGLUM01G23410, OGLUM02G36070, OGLUM01G46860, OGLUM03G09960, OGLUM01G32080, OGLUM12G08380, OGLUM06G10670, OGLUM11G14340, OGLUM09G06610, OGLUM01G12770, OGLUM05G05690, OGLUM08G17770, OGLUM08G03580, OGLUM03G35210, OGLUM03G27790, OGLUM09G21230, OGLUM03G25570, OGLUM11G03930, OGLUM06G06620,
OGLUM03G07240, OGLUM09G06920, OGLUM02G06530, OGLUM02G28870, OGLUM03G14300, OGLUM04G15740, OGLUM03G39440, OGLUM01G24130, OGLUM10G15810, OGLUM12G20000, OGLUM03G25260, OGLUM01G08500, OGLUM07G14410, OGLUM04G19240, OGLUM08G20090, OGLUM11G15130, OGLUM10G00140, OGLUM04G19920, OGLUM03G03890, OGLUM02G26490, OGLUM02G21050, OGLUM08G18380, OGLUM01G39040, OGLUM03G14720, OGLUM08G22060,
OGLUM08G14230, OGLUM04G29060, OGLUM09G06170, OGLUM09G00500, OGLUM12G15610, OGLUM01G13320, OGLUM03G40980, OGLUM05G14100, OGLUM08G21300, OGLUM10G11210, OGLUM02G21100, OGLUM02G03800, OGLUM12G11220, OGLUM04G05590, OGLUM06G21500, OGLUM10G00240, OGLUM01G49840, OGLUM01G03780, OGLUM02G18530, OGLUM03G07280, OGLUM01G11990, OGLUM06G00990, OGLUM06G21260, OGLUM01G46100, OGLUM02G10070,
OGLUM05G10190, OGLUM01G14110, OGLUM03G29860, OGLUM11G15490, OGLUM12G07050, OGLUM09G05480, OGLUM08G08380, OGLUM05G24860, OGLUM09G01020, OGLUM01G03910, OGLUM01G46980, OGLUM02G38210, OGLUM05G05480, OGLUM04G24680, OGLUM03G26650, OGLUM07G20350, OGLUM03G37700, OGLUM05G27070, OGLUM09G10840, OGLUM07G04550, OGLUM03G37170, OGLUM08G07770, OGLUM02G27660, OGLUM08G08830, OGLUM05G20340,
OGLUM01G10540, OGLUM06G11620, OGLUM02G05010, OGLUM08G25500, OGLUM01G36400, OGLUM04G04560, OGLUM04G10310, OGLUM09G17830, OGLUM03G11330, OGLUM08G17050, OGLUM07G01530, OGLUM03G03460, OGLUM01G48330, OGLUM08G16990, OGLUM12G21330, OGLUM10G19760, OGLUM01G04760, OGLUM12G02610, OGLUM04G00470, OGLUM04G01880, OGLUM07G19100, OGLUM09G17860, OGLUM09G11590, OGLUM09G11830, OGLUM10G18410,
OGLUM02G30860, OGLUM03G07120, OGLUM06G11020, OGLUM06G02890, OGLUM06G23180, OGLUM05G21460, OGLUM03G08150, OGLUM04G13740, OGLUM01G22250, OGLUM11G12240, OGLUM09G04250, OGLUM03G38590, OGLUM05G29240, OGLUM09G01520, OGLUM07G24820, OGLUM05G28680, OGLUM02G26690, OGLUM05G26770, OGLUM08G19950, OGLUM04G21650, OGLUM11G18270, OGLUM09G16700, OGLUM06G27400, OGLUM07G22570, OGLUM03G22120,
OGLUM01G16640, OGLUM11G04680, OGLUM03G40860, OGLUM01G27870, OGLUM11G03660, OGLUM01G42900, OGLUM01G33190, OGLUM09G10490, OGLUM03G15230, OGLUM05G02360, OGLUM08G03390, OGLUM03G28530, OGLUM03G32360, OGLUM05G14130, OGLUM12G11150, OGLUM01G29950, OGLUM02G07720, OGLUM11G08320, OGLUM12G04010, OGLUM05G12780, OGLUM03G36670, OGLUM04G13670, OGLUM01G04380, OGLUM05G22790, OGLUM05G16420
